A KEGG organism pathway
Organism: Mycobacterium kansasii ATCC 12478 (Prokaryotes > Bacteria > Actinomycetota > Mycobacterium)
Genes are placed on KEGG's reference pathway by orthology. The organism may not use every step.
Only part of this genome's gene assignments is listed here.

Genes:
MKAN_02815: membrane protein [K01551; EC 7.3.2.7, 7.3.-.-]
secA (MKAN_00320): preprotein translocase subunit SecA [K03070; EC 7.4.2.8]
MKAN_21320: preprotein translocase subunit SecA [K03070; EC 7.4.2.8]
secY (MKAN_19850): preprotein translocase subunit SecY [K03076]
MKAN_24260: signal peptidase I [K03100; EC 3.4.21.89]
MKAN_27645: peptidase A8 [K03101; EC 3.4.23.36]
MKAN_24195: signal recognition particle [K03106; EC 3.6.5.4]
MKAN_24095: cell division protein FtsY [K03110]
tatA (MKAN_02145): sec-independent protein translocase protein TatA [K03116]
yajC (MKAN_26165): preprotein translocase subunit YajC [K03210]

Name of this pathway: Protein export - Mycobacterium kansasii ATCC 12478
KEGG pathway mkn03060
Class: Genetic Information Processing > Folding, sorting and degradation

The protein export is the active transport of proteins from the cytoplasm to the exterior of the cell, or to the periplasmic compartment in Gram-negative bacteria. The sec dependent pathway is the general protein export system that transports newly synthesized proteins into or across the cell membrane. The translocation channel is formed from a conserved trimeric membrane protein complex, called the Sec61/SecY complex. The twin-arginine translocation (Tat) pathway is another protein transport system that transports folded proteins in bacteria, archaea, and chloroplasts. Many Tat systems comprise three functionally different membrane proteins, TatA, TatB, and TatC, but TatA and TatE seem to have overlapping functions, with TatA having by far the more important role.
